# Photosynthesis > calvin cycle > ribose 5-phosphate isomerase

Organism: Triticum aestivum
Source: MapMan bin assignment (PLAZA 5.0)

Genes assigned to this bin (3):
- LOC123135816 (probable ribose-5-phosphate isomerase 3, chloroplastic)
- LOC123143347 (probable ribose-5-phosphate isomerase 3, chloroplastic)
- LOC123188559 (probable ribose-5-phosphate isomerase 3, chloroplastic)

Identifier: 1.2.9
Parent bin: Photosynthesis > calvin cycle
